AGORA2 Microbacterium oleivorans NBRC 103075: Nucleotide salvage pathway
Organism: Microbacterium oleivorans NBRC 103075
4 reactions and 5 genes.
Reactions are grouped by the subsystem they have in other AGORA2 strains.

reaction | equation | compartment | EC | gene rule | PMID
ADPT: Adenine Phosphoribosyltransferase | Adenine + 5-Phospho-alpha-D-ribose 1-diphosphate -> AMP + Diphosphate | cytoplasm | 2.4.2.7, 2.4.2.8 | g.241914.CDS.1624 | -
GUAPRT: Guanine Phosphoribosyltransferase | Guanine + 5-Phospho-alpha-D-ribose 1-diphosphate -> GMP + Diphosphate | cytoplasm | 2.4.2.22, 2.4.2.7, 2.4.2.8 | g.241914.CDS.1089 or g.241914.CDS.2210 | -
HXPRT: Hypoxanthine Phosphoribosyltransferase (Hypoxanthine) | Hypoxanthine + 5-Phospho-alpha-D-ribose 1-diphosphate -> IMP + Diphosphate | cytoplasm | 2.4.2.8 | g.241914.CDS.1089 | -
UPPRT: uracil phosphoribosyltransferase | 5-Phospho-alpha-D-ribose 1-diphosphate + uracil -> Diphosphate + UMP | cytoplasm | 2.4.2.9 | (g.241914.CDS.843 or g.241914.CDS.1197) and g.241914.CDS.843 | -

Genes: g.241914.CDS.1624, g.241914.CDS.1089, g.241914.CDS.2210, g.241914.CDS.843, g.241914.CDS.1197